A KEGG organism pathway
Organism: Necator americanus (New World hookworm) (Eukaryotes > Animals > other Ecdysozoa > Nematodes)
The steps and any description are KEGG's general ones. This genome's genes are matched to them by orthology.

## Interactions and regulation (reference wiring, genes placed by orthology)
* NECAME_00213 [GNAQ] activates NECAME_13344 [PLCB].
* L-Glutamate is linked to NECAME_05605 [GRM8], NECAME_13308 [GRIN1]/NECAME_00352 [GRIN2B] and NECAME_02142 [SLC1A2] group (NECAME_02142 [SLC1A2], NECAME_05522 [SLC1A2], NECAME_12540 [SLC1A2], NECAME_15556 [SLC1A2], NECAME_07090 [SLC1A3]) (relation type not given).
* NECAME_05605 [GRM8] activates NECAME_00755 [GNB5] group (NECAME_00755 [GNB5], NECAME_06729 [GNAI], NECAME_05233 [GNAO], NECAME_04791 [GNG13]).
* NECAME_00755 [GNB5] group inhibits NECAME_02871 [ADCY9]/NECAME_13535 [GABRR].
* Calcium cation/Sodium cation is linked to NECAME_13308 [GRIN1]/NECAME_00352 [GRIN2B] (relation type not given).
* NECAME_11490 [GNAS] activates NECAME_02871 [ADCY9].
* NECAME_02871 [ADCY9] is linked to NECAME_14910 [PKA]/NECAME_17311 [PKA] via 3',5'-Cyclic AMP.
* NECAME_00755 [GNB5] group inhibits NECAME_02871 [ADCY9].
* L-Adrenaline/L-Noradrenaline is linked to NECAME_04879 [SLC18A1_2] (relation type not given).
* L-Glutamate is linked to NECAME_03470 [SLC17A6_7_8]/NECAME_10361 [SLC17A6_7_8] (relation type not given).
* Histamine is linked to NECAME_00757 [HRH2] (relation type not given).
* NECAME_00757 [HRH2] activates NECAME_11490 [GNAS].
* Histamine is linked to NECAME_04879 [SLC18A1_2] (relation type not given).
* 4-Aminobutanoate is linked to NECAME_02838 [GABBR]/NECAME_03159 [GABBR], NECAME_13535 [GABRR]/NECAME_16557 [GABRA]/NECAME_16423 [GABRB] and NECAME_07531 [SLC6A1]/NECAME_14881 [SLC6A1] (relation type not given).
* NECAME_02838 [GABBR]/NECAME_03159 [GABBR] activates NECAME_00755 [GNB5] group.
* 4-Aminobutanoate is linked to NECAME_09574 [SLC32A]/NECAME_16258 [SLC32A] (relation type not given).
* Acetylcholine is linked to NECAME_14758 [CHRM3] and NECAME_08544 [CHRNA7]/NECAME_11983 [CHRNB2] (relation type not given).
* NECAME_14758 [CHRM3] activates NECAME_00213 [GNAQ].
* Glycine is linked to NECAME_09574 [SLC32A]/NECAME_16258 [SLC32A] (relation type not given).
* Sodium cation/Calcium cation is linked to NECAME_08544 [CHRNA7]/NECAME_11983 [CHRNB2] (relation type not given).
* Dopamine is linked to NECAME_00607 [DRD2]/NECAME_02048 [DRD2] (relation type not given).
* NECAME_00607 [DRD2]/NECAME_02048 [DRD2] activates NECAME_00755 [GNB5] group.
* Dopamine is linked to NECAME_04879 [SLC18A1_2] (relation type not given).
* Serotonin is linked to NECAME_02446 [HTR7] and NECAME_06092 [SLC6A4] (relation type not given).
* NECAME_02446 [HTR7] activates NECAME_11490 [GNAS].
* Serotonin is linked to NECAME_04879 [SLC18A1_2] (relation type not given).

## Genes
* NECAME_00213: g-protein alpha subunit [K04634]
* NECAME_13344: Phosphatidylinositol-specific phospholipase C, X domain protein [K05858; EC 3.1.4.11]
* NECAME_11490: g-protein alpha subunit [K04632]
* NECAME_02871: adenylate/guanylate cyclase catalytic domain protein [K08049; EC 4.6.1.1]
* NECAME_14910: kinase domain protein [K04345; EC 2.7.11.11]
* NECAME_17311: SH2 domain protein [K04345; EC 2.7.11.11]
* NECAME_05605: 7 transmembrane receptor [K04610]
* NECAME_06729: g-protein alpha subunit [K04630]
* NECAME_05233: g-protein alpha subunit [K04534]
* NECAME_00755: WD domain, G-beta repeat protein [K04539]
* NECAME_04791: GGL domain protein [K04547]
* NECAME_13308: glutamate [NMDA] receptor subunit zeta-1 domain protein [K05208]
* NECAME_00352: Ligand-gated ion channel [K05210]
* NECAME_02142: transporter, dicarboxylate/amino acid:cation Na+/H+ symporter family protein [K05613]
* NECAME_05522: excitatory amino acid transporter 1 domain protein [K05613]
* NECAME_12540: excitatory amino acid transporter 1 family protein [K05613]
* NECAME_15556: transporter, dicarboxylate/amino acid:cation Na+/H+ symporter family protein [K05613]
* NECAME_07090: putative excitatory amino acid transporter 1 [K05614]
* NECAME_03470: transporter, major facilitator family protein [K12302]
* NECAME_10361: transporter, major facilitator family protein [K12302]
* NECAME_02838: 7 transmembrane receptor [K04615]
* NECAME_03159: 7 transmembrane receptor [K04615]
* NECAME_16557: Cation transporter family protein [K05175]
* NECAME_16423: Neurotransmitter-gated ion-channel transmembrane region [K05181]
* NECAME_13535: Neurotransmitter-gated ion-channel ligand binding domain protein [K05190]
* NECAME_07531: Sodium:neurotransmitter symporter family protein [K05034]
* NECAME_14881: Sodium:neurotransmitter symporter family protein [K05034]
* NECAME_09574: transmembrane amino acid transporter protein [K15015]
* NECAME_16258: transmembrane amino acid transporter protein [K15015]
* NECAME_14758: muscarinic acetylcholine receptor gar-3 family protein [K04131]
* NECAME_08544: hypothetical protein [K04809]
* NECAME_11983: Neurotransmitter-gated ion-channel ligand binding domain protein [K04813]
* NECAME_08461: Carboxylesterase [K01049; EC 3.1.1.7]
* NECAME_10830: Carboxylesterase [K01049; EC 3.1.1.7]
* NECAME_05297: high affinity choline transporter 1 domain protein [K14387]
* NECAME_12630: vesicular acetylcholine transporter unc-17 [K14636]
* NECAME_00607: hypothetical protein [K04145]
* NECAME_02048: hypothetical protein [K04145]
* NECAME_04879: vesicular acetylcholine transporter unc-17 family protein [K08155]
* NECAME_02446: 7 transmembrane receptor [K04163]
* NECAME_06092: Sodium:neurotransmitter symporter family protein [K05037]
* NECAME_00757: 7 transmembrane receptor [K04150]

This pathway is Neuroactive ligand signaling - Necator americanus (New World hookworm).
KEGG pathway nai04082
Class: Environmental Information Processing > Signaling molecules and interaction

Neuroactive ligand signaling is a process where receptors and ligands on the cell membrane initiate intracellular signaling pathways. It plays a crucial role in the development of various brain disorders.
